Propanoate degradation in Halomonas aestuarii

Class: Organic acid metabolism. Proteins placed by automatic annotation (unreviewed entries).

Member: aconitate hydratase (EC 4.2.1.3); 2-methylcitrate dehydratase (EC 4.2.1.79). Genes: BOX17_02755 (A0A1J0VD62)
  citrate = D-threo-isocitrate [RHEA:10336]
  (2S,3S)-2-methylcitrate = 2-methyl-cis-aconitate + H2O [RHEA:17725]
Member: aconitate hydratase (EC 4.2.1.3); 2-methylisocitrate dehydratase (EC 4.2.1.99). Genes: BOX17_00115 (A0A1J0VK49)
  citrate = D-threo-isocitrate [RHEA:10336]
  (2S,3R)-3-hydroxybutane-1,2,3-tricarboxylate = 2-methyl-cis-aconitate + H2O [RHEA:17941]
Member: methylisocitrate lyase (EC 4.1.3.30). Genes: prpB (BOX17_02775, A0A1J0VD57)
  (2S,3R)-3-hydroxybutane-1,2,3-tricarboxylate = pyruvate + succinate [RHEA:16809]
